Chlorocyclohexane and chlorobenzene degradation - Vibrio neocaledonicus
KEGG pathway vnl00361
Organism: Vibrio neocaledonicus (Prokaryotes > Bacteria > other Gammaproteobacteria > Vibrio)
Genes are placed on KEGG's reference pathway by orthology. The organism may not use every step.
Only part of this genome's gene assignments is listed here.
Class: Metabolism > Xenobiotics biodegradation and metabolism

## Reactions
- 2,5-Dichloro-carboxymethylenebut-2-en-4-olide => 2,5-Dichloro-4-oxohex-2-enedioate. 2,5-Dichloro-carboxymethylenebut-2-en-4-olide + H2O <=> 2,5-Dichloro-4-oxohex-2-enedioate (R06835, EC 3.1.1.45). Catalysed by carboxymethylenebutenolidase: D3H41_17555.
- cis-2-Chloro-4-carboxymethylenebut-2-en-1,4-olide => 2-Chloromaleylacetate. cis-2-Chloro-4-carboxymethylenebut-2-en-1,4-olide + H2O <=> 2-Chloromaleylacetate (R05511, EC 3.1.1.45). Catalysed by carboxymethylenebutenolidase: D3H41_17555.
- trans-4-Carboxymethylenebut-2-en-4-olide => 2-Maleylacetate. trans-4-Carboxymethylenebut-2-en-4-olide + H2O <=> 2-Maleylacetate (R06838, EC 3.1.1.45). Catalysed by carboxymethylenebutenolidase: D3H41_17555.
- cis-4-Carboxymethylenebut-2-en-4-olide => 2-Maleylacetate. cis-4-Carboxymethylenebut-2-en-4-olide + H2O <=> 2-Maleylacetate (R03893, EC 3.1.1.45). Catalysed by carboxymethylenebutenolidase: D3H41_17555.
- Protoanemonin => cis-Acetylacrylate. Protoanemonin + H2O <=> cis-Acetylacrylate (R05510, EC 3.1.1.45). Catalysed by carboxymethylenebutenolidase: D3H41_17555.
- 2,3,5-Trichlorodienelactone => 2,3,5-Trichloromaleylacetate. 2,3,5-Trichlorodienelactone + H2O <=> 2,3,5-Trichloromaleylacetate (R09136, EC 3.1.1.45). Catalysed by carboxymethylenebutenolidase: D3H41_17555.
